Organism: Rattus norvegicus (translated from human by orthology)

Regulation collected from pathway and interaction resources:
A0A0G2JSI8 regulates transcription of [this gene product] [HTRIdb; PMID 20610535]

Target: Serpinb12
Identifier: D3ZPF9